Target: Mep1b
Organism: Mus musculus (translated from human by orthology)
Evidence: text mining, prediction, high-throughput screens or automatic expansion of pathway diagrams; not curated as such by hand
Identifier: Q61847
Protein name: Meprin A subunit beta

Text-mined or predicted regulation:
1. Etv4 induces transcription of Mep1b [GEREDB, RegNetwork, TRED, DoRothEA confidence D; PMID 10190276]
2. Hnf1b (Hepatocyte nuclear factor 1-beta) induces transcription of Mep1b [ExTRI; PMID 22326557]
3. Transcription factors without a cited paper, each regulates transcription of Mep1b: Cebpa, Ctcf, Hnf4a, Tal1 [PAZAR, DoRothEA confidence D]; Esr1, Jun [RegNetwork, TRED, DoRothEA confidence D]